Organism: Sterrhoptilus dennistouni. Proteins placed by automatic annotation (unreviewed entries).

Sub-pathway: L-asparagine from L-aspartate (L-Gln route)
Step 1 of 1: asparagine synthase (glutamine-hydrolyzing) (EC 6.3.5.4). Genes: Asns (STEDEN_R07002, A0A7K9RJW8)
  L-aspartate + L-glutamine + ATP + H2O = L-asparagine + L-glutamate + AMP + diphosphate + H(+) [RHEA:12228]

Pathway: L-asparagine biosynthesis (amino-acid biosynthesis) in Sterrhoptilus dennistouni.
